Lysine degradation - Hydrogenobacter thermophilus
KEGG pathway hte00310
Organism: Hydrogenobacter thermophilus (Prokaryotes > Bacteria > Aquificota > Hydrogenobacter)
Genes are placed on KEGG's reference pathway by orthology. The organism may not use every step.
Class: Metabolism > Amino acid metabolism

## Reactions
- Enzyme N6-(dihydrolipoyl)lysine => Enzyme N6-(lipoyl)lysine. Enzyme N6-(dihydrolipoyl)lysine + NAD+ <=> Enzyme N6-(lipoyl)lysine + NADH + H+ (R07618, EC 1.8.1.4). Catalysed by dihydrolipoyl dehydrogenase: Hydth_1201, Hydth_1484.
- L-Lysine <=> (3S)-3,6-Diaminohexanoate (R00461, EC 5.4.3.2). Catalysed by lysine 2,3-aminomutase: Hydth_0325.
